LPS lipid A biosynthesis in Neobacillus bataviensis LMG 21833

Class: Bacterial outer membrane biogenesis. Proteins placed by automatic annotation (unreviewed entries).

Member: glucosamine-1-phosphate N-acetyltransferase (EC 2.3.1.157); UDP-N-acetylglucosamine diphosphorylase (EC 2.7.7.23). Genes: glmU (BABA_05786, K6DCP7)
  alpha-D-glucosamine 1-phosphate + acetyl-CoA = N-acetyl-alpha-D-glucosamine 1-phosphate + CoA + H(+) [RHEA:13725]
  N-acetyl-alpha-D-glucosamine 1-phosphate + UTP + H(+) = UDP-N-acetyl-alpha-D-glucosamine + diphosphate [RHEA:13509]
